Teichoic acid biosynthesis - Clavibacter nebraskensis
KEGG pathway cmc00552
Organism: Clavibacter nebraskensis (Prokaryotes > Bacteria > Actinomycetota > Clavibacter)
Genes are placed on KEGG's reference pathway by orthology. The organism may not use every step.
Class: Metabolism > Glycan biosynthesis and metabolism

Reactions
  di-trans,poly-cis-Undecaprenyl diphosphate => di-trans,poly-cis-Undecaprenyl phosphate. di-trans,poly-cis-Undecaprenyl diphosphate + H2O <=> di-trans,poly-cis-Undecaprenyl phosphate + Orthophosphate (R05627, EC 3.6.1.27). Catalysed by undecaprenyl-diphosphatase: uppP (CMN_01674).
  UDP-N-acetyl-D-glucosamine + di-trans,poly-cis-Undecaprenyl phosphate => N-Acetyl-alpha-D-glucosaminyl-diphospho-ditrans,octacis-undecaprenol. UDP-N-acetyl-D-glucosamine + di-trans,poly-cis-Undecaprenyl phosphate <=> N-Acetyl-alpha-D-glucosaminyl-diphospho-ditrans,octacis-undecaprenol + UMP (R12859, EC 2.7.8.33). Catalysed by UDP-GlcNAc:undecaprenyl-phosphate/decaprenyl-phosphate GlcNAc-1-phosphate transferase: rfeA (CMN_01131).
